# Lysine degradation - Xylophilus sp. GOD-11R
KEGG pathway xyg00310
Organism: Xylophilus sp. GOD-11R (Prokaryotes > Bacteria > Betaproteobacteria > Xylophilus)
Genes are placed on KEGG's reference pathway by orthology. The organism may not use every step.
Class: Metabolism > Amino acid metabolism

Reactions:
  5-Oxopentanoate <=> Glutarate. 5-Oxopentanoate + NAD+ + H2O <=> Glutarate + NADH + H+ (R02401, EC 1.2.1.20). Catalysed by succinate-semialdehyde dehydrogenase / glutarate-semialdehyde dehydrogenase: R9X41_23340, R9X41_05490, R9X41_12595, R9X41_17435.
  Glutarate => Glutaryl-CoA. Glutarate + Succinyl-CoA <=> Glutaryl-CoA + Succinate (R13035, EC 2.8.3.-). Catalysed by glutaryl-CoA transferase: R9X41_05165, R9X41_07045, R9X41_15995.
  Glutaryl-CoA => Crotonoyl-CoA. Glutaryl-CoA + Electron-transferring flavoprotein <=> Crotonoyl-CoA + Reduced electron-transferring flavoprotein + CO2 (R02488, EC 1.3.8.6). Catalysed by glutaryl-CoA dehydrogenase: R9X41_05160.
  Crotonoyl-CoA => (S)-3-Hydroxybutanoyl-CoA. (S)-3-Hydroxybutanoyl-CoA <=> Crotonoyl-CoA + H2O (R03026, EC 4.2.1.17). Catalysed by enoyl-CoA hydratase: R9X41_20815, R9X41_00475.
  Acetoacetyl-CoA => Acetyl-CoA. 2 Acetyl-CoA <=> CoA + Acetoacetyl-CoA (R00238, EC 2.3.1.16, 2.3.1.9). Catalysed by acetyl-CoA C-acetyltransferase: bktB (R9X41_01450), R9X41_04960, R9X41_05205, R9X41_06250, R9X41_06935.
  D-Lysine <=> 6-Amino-2-oxohexanoate (R13034). Catalysed by D-lysine oxidase: R9X41_19285.
  Delta1-Piperideine-2-carboxylate => L-Pipecolate. L-Pipecolate + NADP+ <=> Delta1-Piperideine-2-carboxylate + NADPH + H+ (R02203, EC 1.5.1.21). Catalysed by delta1-piperideine-2-carboxylate reductase: R9X41_13650.
  2-Oxoadipate => (R)-2-Hydroxyglutarate. 2-Oxoadipate + Oxygen <=> (R)-2-Hydroxyglutarate + CO2 (R13011, EC 1.13.11.93). Catalysed by 2-oxoadipate dioxygenase/decarboxylase: R9X41_15870.
  (R)-2-Hydroxyglutarate <=> 2-Oxoglutarate (R13036, EC 1.1.-.-). Catalysed by (R)-2-hydroxyglutarate dehydrogenase: R9X41_15885.
  [Dihydrolipoyllysine-residue succinyltransferase] S-glutaryldihydrolipoyllysine => Glutaryl-CoA. Glutaryl-CoA + Enzyme N6-(dihydrolipoyl)lysine <=> CoA + [Dihydrolipoyllysine-residue succinyltransferase] S-glutaryldihydrolipoyllysine (R02571, EC 2.3.1.61). Catalysed by 2-oxoglutarate dehydrogenase E2 component (dihydrolipoamide succinyltransferase): odhB (R9X41_13100).
  Enzyme N6-(dihydrolipoyl)lysine => Enzyme N6-(lipoyl)lysine. Enzyme N6-(dihydrolipoyl)lysine + NAD+ <=> Enzyme N6-(lipoyl)lysine + NADH + H+ (R07618, EC 1.8.1.4). Catalysed by dihydrolipoyl dehydrogenase: lpdA (R9X41_07480), lpdA (R9X41_13095).
  4-Trimethylammoniobutanal => 4-Trimethylammoniobutanoate. 4-Trimethylammoniobutanal + NAD+ + H2O <=> 4-Trimethylammoniobutanoate + NADH + H+ (R03283, EC 1.2.1.3). Catalysed by aldehyde dehydrogenase (NAD+): R9X41_06545.
